Arginine and proline metabolism in Enterococcus hirae ATCC 9790
Subsystem of AGORA2 Enterococcus hirae ATCC 9790, a genome-scale metabolic model of Enterococcus hirae ATCC 9790, version 2.01. It holds 21 reactions and 25 genes.

reaction | equation | compartment | EC | gene rule | PMID
1P4H2CBXLAH: 1-Pyrroline-4-hydroxy-2-carboxylate aminohydrolase (decyclizing) | 1-Pyrroline-4-hydroxy-2-carboxylate + Water + proton <-> 2,5-Dioxopentanoate + Ammonium | cytosol | 3.5.4.22 | g.27747.CDS.1586 | -
5APTLPO: 5-Aminopentanoate:lipoate oxidoreductase (cyclizing) | 5-Aminopentanoate + Lipoate <-> dihydrolipoate + proton + D-proline | cytosol | 1.4.1.12, 1.21.4.1 | (g.27747.CDS.2186 or g.27747.CDS.2621 or g.27747.CDS.2001) or (g.27747.CDS.2193 or g.27747.CDS.2059 or g.27747.CDS.2639) or (g.27747.CDS.2639 or g.27747.CDS.2059 or g.27747.CDS.2193) | -
PROLR: proline racemase | L-proline <-> D-proline | cytosol | 5.1.1.4 | g.27747.CDS.2335 | -
AGMD: Agmantine deiminase | agmatinium(2+) + Water -> N-Carbamoylputrescine + Ammonium | cytosol | 3.5.3.12 | g.27747.CDS.542 | -
ARGDA: Arginine deiminase | L-arginine + Water -> L-citrulline + Ammonium | cytosol | 3.5.3.6 | g.27747.CDS.1571 or g.27747.CDS.1571 | -
CBMK: Carbamate kinase | ATP + Carbon dioxide + Ammonium -> ADP + Carbamoyl phosphate + 2 proton | cytosol | - | g.27747.CDS.1299 | -
ACOCT: N-acetylornithine carbamoyltransferase | N(2)-acetyl-L-ornithine + Carbamoyl phosphate -> N-Acetyl-L-citrulline + hydrogenphosphate | cytosol | 2.1.3.9 | 768486.3.peg.1934 | -
EHGLAT: L-Erythro-4-Hydroxyglutamate:2-Oxoglutarate Aminotransferase | 2-Oxoglutarate + erythro-4-hydroxy-L-glutamate(1-) -> 4-hydroxy-2-oxoglutarate(2-) + L-glutamate | cytosol | 2.6.1.1 | g.27747.CDS.1676 or g.27747.CDS.2761 or g.27747.CDS.1446 or g.27747.CDS.1292 | -
DDPGA: 2-dehydro-3-deoxy-phosphogluconate aldolase | 4-hydroxy-2-oxoglutarate(2-) <-> glyoxylate + Pyruvate | cytosol | 4.1.2.14 | (unknown gene and g.27747.CDS.185) or g.27747.CDS.185 | -
GLU5K: glutamate 5-kinase | ATP + L-glutamate -> ADP + L-Glutamate 5-phosphate | cytosol | 2.7.2.11 | 768486.3.1042.peg | -
G5SDr: Glutamate-5-semialdehyde dehydrogenase, reversible | L-Glutamate 5-phosphate + proton + Nicotinamide adenine dinucleotide phosphate - reduced <-> L-Glutamate 5-semialdehyde + Nicotinamide adenine dinucleotide phosphate + hydrogenphosphate | cytosol | 1.2.1.41 | 768486.3.1041.peg | -
ORNTAC: ornithine transacetylase | N(2)-acetyl-L-ornithine + L-glutamate <-> N-acetyl-L-glutamate(2-) + Ornithine | cytosol | 2.3.1.35 | 768486.3.1605_17.peg | -
HYPSUCORNS: putative succinylornthine synthesis (hypothetical reaction) | Ornithine + Succinate -> Water + N2-Succinyl-L-ornithine | cytosol | - | - | -
ORNCD: ornithine cyclodeaminase | Ornithine -> Ammonium + L-proline | cytosol | 4.3.1.12 | 768486.3.1549.peg | -
P5CRyr: L-ProlineNADP+ 5-oxidoreductase | Nicotinamide adenine dinucleotide phosphate + L-proline <-> 1-Pyrroline-5-carboxylate + 2 proton + Nicotinamide adenine dinucleotide phosphate - reduced | cytosol | 1.5.1.2 | 768486.3.peg.1066 | -
PRO1x: L-ProlineNAD+ 5-Oxidoreductase | Nicotinamide adenine dinucleotide + L-proline -> 1-Pyrroline-5-carboxylate + 2 proton + Nicotinamide adenine dinucleotide - reduced | cytosol | 1.5.1.2, 1.5.99.8 | g.27747.CDS.1777 | -
GGGABADr: gamma-glutamyl-gamma aminobutyric acid dehydrogenase | gamma-glutamyl-gamma-butyraldehyde + Water + Nicotinamide adenine dinucleotide phosphate <-> gamma-glutamyl-gamma aminobutyric acid + 2 proton + Nicotinamide adenine dinucleotide phosphate - reduced | cytosol | 1.2.1.- | g.27747.CDS.558 | -
GGGABARr: Gamma-glutamyl-gamma aminobutyric acid dehydrogenase, NAD | gamma-glutamyl-gamma-butyraldehyde + Water + Nicotinamide adenine dinucleotide <-> gamma-glutamyl-gamma aminobutyric acid + 2 proton + Nicotinamide adenine dinucleotide - reduced | cytosol | 1.2.1.- | g.27747.CDS.558 | -
MTAN: methylthioadenosine nucleosidase | 5-Methylthioadenosine + Water -> 5-Methylthio-D-ribose + Adenine | cytosol | 3.2.2.16 | g.27747.CDS.1072 and g.27747.CDS.1072 | -
SADH: Succinylarginine dihydrolase | 2 Water + 2 proton + N2-Succinyl-L-arginine -> Carbon dioxide + 2 Ammonium + N2-Succinyl-L-ornithine | cytosol | 2.6.1.69 | g.27747.CDS.1571 | -
SUCCITRDSs: N-succinyl-L-citrulline desuccinylase (spontaneous) | Water + N-succinyl-L-citrulline -> L-citrulline + proton + Succinate | cytosol | - | - | -